MapMan bin: Coenzyme metabolism > chlorophyll metabolism > chlorophyll catabolism
Species: Cenchrus purpureus
Database: MapMan bin assignment (PLAZA 5.0)
Identifier: 7.13.2
Parent bin: Coenzyme metabolism > chlorophyll metabolism
Child terms with annotated genes: Coenzyme metabolism > chlorophyll metabolism > chlorophyll catabolism > chlorophyllase (CLH) (4); Coenzyme metabolism > chlorophyll metabolism > chlorophyll catabolism > chlorophyll dephytylase (CLD) (2); Coenzyme metabolism > chlorophyll metabolism > chlorophyll catabolism > 7-hydroxymethyl chlorophyll(ide) a reductase (HCAR) (2); Coenzyme metabolism > chlorophyll metabolism > chlorophyll catabolism > chlorophyll b reductase complex (4); Coenzyme metabolism > chlorophyll metabolism > chlorophyll catabolism > PAO-phyllobilin pathway (13)

Coenzyme metabolism > chlorophyll metabolism > chlorophyll catabolism > chlorophyllase (CLH) (4):
- GWHGAORA008757
- GWHGAORA018040
- GWHGAORA018054
- GWHGAORA047534

Coenzyme metabolism > chlorophyll metabolism > chlorophyll catabolism > chlorophyll dephytylase (CLD) (2):
- GWHGAORA003010
- GWHGAORA037976

Coenzyme metabolism > chlorophyll metabolism > chlorophyll catabolism > 7-hydroxymethyl chlorophyll(ide) a reductase (HCAR) (2):
GWHGAORA002238, GWHGAORA002278

Coenzyme metabolism > chlorophyll metabolism > chlorophyll catabolism > chlorophyll b reductase complex (4):
GWHGAORA019026, GWHGAORA034264, GWHGAORA040691, GWHGAORA051586

Coenzyme metabolism > chlorophyll metabolism > chlorophyll catabolism > PAO-phyllobilin pathway (13):
- GWHGAORA007162
- GWHGAORA007440
- GWHGAORA017847
- GWHGAORA017864
- GWHGAORA020828
- GWHGAORA021059
- GWHGAORA021085
- GWHGAORA026227
- GWHGAORA048358
- GWHGAORA052569
- GWHGAORA054442
- GWHGAORA063367
- GWHGAORA063749
